Organism: Lactuca sativa
Source: MapMan bin assignment (PLAZA 5.0)

Genes assigned to this bin (6):
Lsat_1_v5_gn_7_7460, Lsat_1_v5_gn_3_132520, Lsat_1_v5_gn_8_119540, Lsat_1_v5_gn_4_40140, Lsat_1_v5_gn_4_38961, Lsat_1_v5_gn_1_84121

MapMan bin: Vesicle trafficking > post-Golgi trafficking > coat protein recruiting > ARF-GTPase guanyl-nucleotide exchange > ARF-GEF factor (BIG)
Identifier: 22.3.2.2.2
Parent bin: Vesicle trafficking > post-Golgi trafficking > coat protein recruiting > ARF-GTPase guanyl-nucleotide exchange
